Organism: Helicobacter aurati. Proteins placed by automatic annotation (unreviewed entries).

Member: glycerol-3-phosphate dehydrogenase [NAD(P)(+)] (EC 1.1.1.94); glycerol-3-phosphate dehydrogenase (NAD(+)) (EC 1.1.1.8). Genes: gpsA (CQA66_01030, A0A3D8J8G7)
  sn-glycerol 3-phosphate + NAD(+) = dihydroxyacetone phosphate + NADH + H(+) [RHEA:11092]
  sn-glycerol 3-phosphate + NADP(+) = dihydroxyacetone phosphate + NADPH + H(+) [RHEA:11096]

Pathway: glycerophospholipid metabolism (membrane lipid metabolism) in Helicobacter aurati.
